(S)-3-hydroxy-3-methylglutaryl-CoA degradation in Puccinia striiformis

Class: Metabolic intermediate metabolism. Proteins placed by automatic annotation (unreviewed entries).

Sub-pathway: acetoacetate from (S)-3-hydroxy-3-methylglutaryl-CoA
Step 1 of 1: hydroxymethylglutaryl-CoA lyase (EC 4.1.3.4). Genes: PSHT_12984 (A0A2S4UT16), PSHT_11551 (A0A2S4V2M8), PSHT_11550 (A0A2S4V2U3), PSTT_07345 (A0A2S4VGH7)
  (3S)-3-hydroxy-3-methylglutaryl-CoA = acetoacetate + acetyl-CoA [RHEA:24404]
